Glycine biosynthesis in Metamycoplasma hyosynoviae

Class: Amino-acid biosynthesis. Proteins placed by automatic annotation (unreviewed entries).

Sub-pathway: glycine from L-serine
Step 1 of 1: glycine hydroxymethyltransferase (EC 2.1.2.1). Genes: glyA (MHSN_00630, A0A063YGG5)
  (6R)-5,10-methylene-5,6,7,8-tetrahydrofolate + glycine + H2O = (6S)-5,6,7,8-tetrahydrofolate + L-serine [RHEA:15481]
